# Purine metabolism - Vibrio iocasae
KEGG pathway vic00230
Organism: Vibrio iocasae (Prokaryotes > Bacteria > other Gammaproteobacteria > Vibrio)
Derived from the reference map by orthology, which does not show that the pathway is active here.
Only part of this genome's gene assignments is listed here.
Class: Metabolism > Nucleotide metabolism

De novo purine biosynthesis, PRPP + glutamine => IMP (module M00048, complete in this genome)
1. 5-Phospho-alpha-D-ribose 1-diphosphate + L-Glutamine => 5-Phosphoribosylamine. 5-Phosphoribosylamine + Diphosphate + L-Glutamate <=> L-Glutamine + 5-Phospho-alpha-D-ribose 1-diphosphate + H2O (R01072, EC 2.4.2.14). Catalysed by amidophosphoribosyltransferase: purF (SNR28_21400).
2. 5-Phosphoribosylamine => 5'-Phosphoribosylglycinamide. ATP + 5-Phosphoribosylamine + Glycine <=> ADP + Orthophosphate + 5'-Phosphoribosylglycinamide (R04144, EC 6.3.4.13). Catalysed by phosphoribosylamine---glycine ligase: purD (SNR28_25500).
3. 5'-Phosphoribosylglycinamide => 5'-Phosphoribosyl-N-formylglycinamide. 10-Formyltetrahydrofolate + 5'-Phosphoribosylglycinamide <=> Tetrahydrofolate + 5'-Phosphoribosyl-N-formylglycinamide (R04325, EC 2.1.2.2). Catalysed by phosphoribosylglycinamide formyltransferase 1: purN (SNR28_22545).
4. 5'-Phosphoribosyl-N-formylglycinamide => 2-(Formamido)-N1-(5'-phosphoribosyl)acetamidine. ATP + 5'-Phosphoribosyl-N-formylglycinamide + L-Glutamine + H2O <=> ADP + Orthophosphate + 2-(Formamido)-N1-(5'-phosphoribosyl)acetamidine + L-Glutamate (R04463, EC 6.3.5.3). Catalysed by phosphoribosylformylglycinamidine synthase: purL (SNR28_12895).
5. 2-(Formamido)-N1-(5'-phosphoribosyl)acetamidine => Aminoimidazole ribotide. ATP + 2-(Formamido)-N1-(5'-phosphoribosyl)acetamidine <=> ADP + Orthophosphate + Aminoimidazole ribotide (R04208, EC 6.3.3.1). Catalysed by phosphoribosylformylglycinamidine cyclo-ligase: purM (SNR28_22540).
6. Aminoimidazole ribotide => 5-Carboxyamino-1-(5-phospho-D-ribosyl)imidazole. Reaction R07404.
7. 5-Carboxyamino-1-(5-phospho-D-ribosyl)imidazole <=> 1-(5-Phospho-D-ribosyl)-5-amino-4-imidazolecarboxylate. Reaction R07405.
8. 1-(5-Phospho-D-ribosyl)-5-amino-4-imidazolecarboxylate <=> 1-(5'-Phosphoribosyl)-5-amino-4-(N-succinocarboxamide)-imidazole. Reaction R04591.
9. 1-(5'-Phosphoribosyl)-5-amino-4-(N-succinocarboxamide)-imidazole <=> 1-(5'-Phosphoribosyl)-5-amino-4-imidazolecarboxamide. 1-(5'-Phosphoribosyl)-5-amino-4-(N-succinocarboxamide)-imidazole <=> Fumarate + 1-(5'-Phosphoribosyl)-5-amino-4-imidazolecarboxamide (R04559, EC 4.3.2.2). Catalysed by adenylosuccinate lyase: purB (SNR28_15150).
10. 1-(5'-Phosphoribosyl)-5-amino-4-imidazolecarboxamide => 1-(5'-Phosphoribosyl)-5-formamido-4-imidazolecarboxamide. 10-Formyltetrahydrofolate + 1-(5'-Phosphoribosyl)-5-amino-4-imidazolecarboxamide <=> Tetrahydrofolate + 1-(5'-Phosphoribosyl)-5-formamido-4-imidazolecarboxamide (R04560, EC 2.1.2.3). Catalysed by phosphoribosylaminoimidazolecarboxamide formyltransferase / IMP cyclohydrolase: purH (SNR28_25495).
11. 1-(5'-Phosphoribosyl)-5-formamido-4-imidazolecarboxamide <=> IMP. IMP + H2O <=> 1-(5'-Phosphoribosyl)-5-formamido-4-imidazolecarboxamide (R01127, EC 3.5.4.10). Catalysed by phosphoribosylaminoimidazolecarboxamide formyltransferase / IMP cyclohydrolase: purH.

Guanine ribonucleotide biosynthesis, IMP => GDP,GTP (module M00050, complete in this genome)
1. IMP => Xanthosine 5'-phosphate. IMP + NAD+ + H2O <=> Xanthosine 5'-phosphate + NADH + H+ (R01130, EC 1.1.1.205). Catalysed by IMP dehydrogenase: guaB (SNR28_12470).
2. Xanthosine 5'-phosphate => GMP. ATP + Xanthosine 5'-phosphate + Ammonia <=> AMP + Diphosphate + GMP (R01230, EC 6.3.5.2). Catalysed by GMP synthase (glutamine-hydrolysing): guaA (SNR28_12475). Alternatively: ATP + Xanthosine 5'-phosphate + L-Glutamine + H2O <=> AMP + Diphosphate + GMP + L-Glutamate (R01231, EC 6.3.5.2). Catalysed by GMP synthase (glutamine-hydrolysing): guaA.
3. GMP <=> GDP. ATP + GMP <=> ADP + GDP (R00332, EC 2.7.4.8). Catalysed by guanylate kinase: gmk (SNR28_10085).
4. GDP <=> GTP. ATP + GDP <=> ADP + GTP (R00330, EC 2.7.4.6). Catalysed by nucleoside-diphosphate kinase: ndk (SNR28_12415).

Adenine ribonucleotide biosynthesis, IMP => ADP,ATP (module M00049, complete in this genome)
1. IMP => N6-(1,2-Dicarboxyethyl)-AMP. Reaction R01135.
2. N6-(1,2-Dicarboxyethyl)-AMP => AMP. N6-(1,2-Dicarboxyethyl)-AMP <=> Fumarate + AMP (R01083, EC 4.3.2.2). Catalysed by adenylosuccinate lyase: purB.
3. AMP <=> ADP. Reaction R00127 or R00333.
4. ADP <=> ATP. ATP + NDP <=> ADP + Nucleoside triphosphate (R00331, EC 2.7.4.6). Catalysed by nucleoside-diphosphate kinase: ndk.

Deoxyribonucleotide biosynthesis, ADP/GDP/CDP/UDP => dATP/dGTP/dCTP/dUTP (module M00053, partly present)
1. ADP => dADP. dADP + Thioredoxin disulfide + H2O <=> Thioredoxin + ADP (R02017, EC 1.17.4.1). Catalysed by ribonucleoside-diphosphate reductase beta chain: nrdB (SNR28_18975).
2. dADP <=> dATP. ATP + dADP <=> ADP + dATP (R01137, EC 2.7.4.6). Catalysed by nucleoside-diphosphate kinase: ndk.
3. New starting compound: GDP => dGDP. dGDP + Thioredoxin disulfide + H2O <=> GDP + Thioredoxin (R02019, EC 1.17.4.1). Catalysed by ribonucleoside-diphosphate reductase beta chain: nrdB.
4. dGDP <=> dGTP. ATP + dGDP <=> ADP + dGTP (R01857, EC 2.7.4.6). Catalysed by nucleoside-diphosphate kinase: ndk.
5. New starting compound: CDP => dCDP. dCDP + Thioredoxin disulfide + H2O <=> Thioredoxin + CDP (R02024, EC 1.17.4.1). Catalysed by ribonucleoside-diphosphate reductase beta chain: nrdB.
6. dCDP => dCTP. ATP + dCDP <=> ADP + dCTP (R02326, EC 2.7.4.6). Catalysed by nucleoside-diphosphate kinase: ndk.
7. New starting compound: UDP => dUDP. dUDP + Thioredoxin disulfide + H2O <=> Thioredoxin + UDP (R02018, EC 1.17.4.1). Catalysed by ribonucleoside-diphosphate reductase beta chain: nrdB.
8. dUDP => dUTP. ATP + dUDP <=> ADP + dUTP (R02331, EC 2.7.4.6). Catalysed by nucleoside-diphosphate kinase: ndk.

Adenine ribonucleotide degradation, AMP => Urate (module M00958, partly present)
1. AMP => IMP. Reaction R00181.
2. IMP => Inosine. IMP + H2O <=> Inosine + Orthophosphate (R01126, EC 3.1.3.5). Catalysed by 5'/3'-nucleotidase: surE (SNR28_23565); 5'-nucleotidase / UDP-sugar diphosphatase: ushA (SNR28_13690).
3. From the substrate of step 1: AMP => Adenosine. AMP + H2O <=> Adenosine + Orthophosphate (R00183, EC 3.1.3.5). Catalysed by 5'/3'-nucleotidase: surE; 5'-nucleotidase / UDP-sugar diphosphatase: ushA.
4. Adenosine => Inosine. Adenosine + H2O <=> Inosine + Ammonia (R01560, EC 3.5.4.4). Catalysed by adenosine deaminase: add (SNR28_06100).
5. Inosine <=> Hypoxanthine. Inosine + Orthophosphate <=> Hypoxanthine + alpha-D-Ribose 1-phosphate (R01863, EC 2.4.2.1). Catalysed by purine-nucleoside phosphorylase: deoD (SNR28_02385), deoD (SNR28_08575), deoD (SNR28_22875).
6. Hypoxanthine => Xanthine. Reaction R01768 or R01769.
7. Xanthine => Urate. Reaction R02103 or R02107.

Guanine ribonucleotide degradation, GMP => Urate (module M00959, partly present)
1. GMP => Guanosine. GMP + H2O <=> Guanosine + Orthophosphate (R01227, EC 3.1.3.5). Catalysed by 5'/3'-nucleotidase: surE; 5'-nucleotidase / UDP-sugar diphosphatase: ushA.
2. Guanosine <=> Guanine. Guanosine + Orthophosphate <=> Guanine + alpha-D-Ribose 1-phosphate (R02147, EC 2.4.2.1). Catalysed by purine-nucleoside phosphorylase: deoD.
3. Guanine => Xanthine. Guanine + H2O <=> Xanthine + Ammonia (R01676, EC 3.5.4.3). Catalysed by guanine deaminase: guaD (SNR28_00305), guaD (SNR28_17395).
4. Xanthine => Urate. Reaction R02103 or R02107.

Further reactions
5-Hydroxyisourate => 5-Hydroxy-2-oxo-4-ureido-2,5-dihydro-1H-imidazole-5-carboxylate. 5-Hydroxyisourate + H2O <=> 5-Hydroxy-2-oxo-4-ureido-2,5-dihydro-1H-imidazole-5-carboxylate (R06601, EC 3.5.2.17). Catalysed by 5-hydroxyisourate hydrolase: uraH (SNR28_17400).
1-(5'-Phosphoribosyl)-5-amino-4-imidazolecarboxamide <=> 5-Amino-4-imidazolecarboxyamide. 1-(5'-Phosphoribosyl)-5-amino-4-imidazolecarboxamide + Diphosphate <=> 5-Amino-4-imidazolecarboxyamide + 5-Phospho-alpha-D-ribose 1-diphosphate (R04378, EC 2.4.2.7). Catalysed by adenine phosphoribosyltransferase: apt (SNR28_21385).
AMP => Adenine. AMP + H2O <=> Adenine + D-Ribose 5-phosphate (R00182, EC 3.2.2.4). Catalysed by pyrimidine/purine-5'-nucleotide nucleosidase: ppnN (SNR28_22795).
Hypoxanthine => IMP. IMP + Diphosphate <=> Hypoxanthine + 5-Phospho-alpha-D-ribose 1-diphosphate (R01132, EC 2.4.2.8). Catalysed by hypoxanthine phosphoribosyltransferase: hpt (SNR28_23350).
Adenine <=> Deoxyadenosine. Deoxyadenosine + Orthophosphate <=> Adenine + 2-Deoxy-D-ribose 1-phosphate (R02557, EC 2.4.2.1). Catalysed by purine-nucleoside phosphorylase: deoD.
dAMP <=> Deoxyadenosine. dAMP + H2O <=> Deoxyadenosine + Orthophosphate (R02088, EC 3.1.3.5, 3.1.3.89). Catalysed by 5'/3'-nucleotidase: surE; 5'-deoxynucleotidase: yfbR (SNR28_14275); 5'-nucleotidase / UDP-sugar diphosphatase: ushA.
Deoxyadenosine => Deoxyinosine. Deoxyadenosine + H2O <=> Deoxyinosine + Ammonia (R02556, EC 3.5.4.4). Catalysed by adenosine deaminase: add.
Deoxyinosine <=> Hypoxanthine. Deoxyinosine + Orthophosphate <=> Hypoxanthine + 2-Deoxy-D-ribose 1-phosphate (R02748, EC 2.4.2.1). Catalysed by purine-nucleoside phosphorylase: deoD.
AMP <=> Adenine. AMP + Diphosphate <=> Adenine + 5-Phospho-alpha-D-ribose 1-diphosphate (R00190, EC 2.4.2.7). Catalysed by adenine phosphoribosyltransferase: apt.
Adenosine <=> Adenine. Adenosine + Orthophosphate <=> Adenine + alpha-D-Ribose 1-phosphate (R01561, EC 2.4.2.1). Catalysed by purine-nucleoside phosphorylase: deoD.
Xanthine => Xanthosine 5'-phosphate. Xanthosine 5'-phosphate + Diphosphate <=> Xanthine + 5-Phospho-alpha-D-ribose 1-diphosphate (R02142, EC 2.4.2.22, 2.4.2.8). Catalysed by hypoxanthine phosphoribosyltransferase: hpt; xanthine phosphoribosyltransferase: gpt (SNR28_12920).
Xanthosine 5'-phosphate => Xanthosine. Xanthosine 5'-phosphate + H2O <=> Xanthosine + Orthophosphate (R02719, EC 3.1.3.5). Catalysed by 5'/3'-nucleotidase: surE; 5'-nucleotidase / UDP-sugar diphosphatase: ushA.
Xanthosine <=> Xanthine. Xanthosine + Orthophosphate <=> Xanthine + alpha-D-Ribose 1-phosphate (R02297, EC 2.4.2.1). Catalysed by purine-nucleoside phosphorylase: deoD.
P1,P4-Bis(5'-adenosyl)tetraphosphate => ADP. P1,P4-Bis(5'-adenosyl)tetraphosphate + H2O <=> 2 ADP (R00125, EC 3.6.1.41). Catalysed by bis(5'-nucleosyl)-tetraphosphatase (symmetrical): apaH (SNR28_11065).
ATP => AMP. ATP + H2O <=> AMP + Diphosphate (R00087, EC 3.6.1.9). Catalysed by nucleoside triphosphate diphosphatase: mazG (SNR28_11760).
3',5'-Cyclic AMP => AMP. 3',5'-Cyclic AMP + H2O <=> AMP (R00191, EC 3.1.4.53). Catalysed by 3',5'-cyclic-AMP phosphodiesterase: cpdA (SNR28_24010).
ATP => dATP. ATP + Formate <=> dATP + CO2 + H2O (R11634, EC 1.1.98.6). Catalysed by ribonucleoside-triphosphate reductase (formate): nrdD (SNR28_04620).
Guanine => GMP. GMP + Diphosphate <=> Guanine + 5-Phospho-alpha-D-ribose 1-diphosphate (R01229, EC 2.4.2.22, 2.4.2.8). Catalysed by hypoxanthine phosphoribosyltransferase: hpt; xanthine phosphoribosyltransferase: gpt.
dGMP <=> Deoxyguanosine. dGMP + H2O <=> Deoxyguanosine + Orthophosphate (R01968, EC 3.1.3.5, 3.1.3.89). Catalysed by 5'/3'-nucleotidase: surE; 5'-deoxynucleotidase: yfbR; 5'-nucleotidase / UDP-sugar diphosphatase: ushA.
dGMP <=> dGDP. ATP + dGMP <=> ADP + dGDP (R02090, EC 2.7.4.8). Catalysed by guanylate kinase: gmk.
N6-Succino-2-amino-2'-deoxyadenylate => dZMP. N6-Succino-2-amino-2'-deoxyadenylate <=> dZMP + Fumarate (R12851, EC 4.3.2.2). Catalysed by adenylosuccinate lyase: purB.
dZMP => dZDP. dZMP + ATP <=> dZDP + ADP (R12852, EC 2.7.4.8). Catalysed by guanylate kinase: gmk.
dZDP => dZTP. dZDP + ATP <=> dZTP + ADP (R12853, EC 2.7.4.6). Catalysed by nucleoside-diphosphate kinase: ndk.
Deoxyguanosine <=> Guanine. Deoxyguanosine + Orthophosphate <=> Guanine + 2-Deoxy-D-ribose 1-phosphate (R01969, EC 2.4.2.1). Catalysed by purine-nucleoside phosphorylase: deoD.
GTP => GMP. GTP + H2O <=> GMP + Diphosphate (R00426, EC 3.6.1.9). Catalysed by nucleoside triphosphate diphosphatase: mazG.
GTP => Guanosine 3'-diphosphate 5'-triphosphate. ATP + GTP <=> AMP + Guanosine 3'-diphosphate 5'-triphosphate (R00429, EC 2.7.6.5). Catalysed by GTP pyrophosphokinase: relA (SNR28_11755); GTP diphosphokinase / guanosine-3',5'-bis(diphosphate) 3'-diphosphatase: spoT (SNR28_10075).
Guanosine 3'-diphosphate 5'-triphosphate <=> Guanosine 3',5'-bis(diphosphate). Guanosine 3'-diphosphate 5'-triphosphate + H2O <=> Guanosine 3',5'-bis(diphosphate) + Orthophosphate (R03409, EC 3.6.1.11, 3.6.1.40). Catalysed by exopolyphosphatase / guanosine-5'-triphosphate,3'-diphosphate pyrophosphatase: ppx (SNR28_12255), gppA (SNR28_26295).
Guanosine 3',5'-bis(diphosphate) <=> GDP. Guanosine 3',5'-bis(diphosphate) + H2O <=> GDP + Diphosphate (R00336, EC 3.1.7.2). Catalysed by GTP diphosphokinase / guanosine-3',5'-bis(diphosphate) 3'-diphosphatase: spoT.
GTP => dGTP. GTP + Formate <=> dGTP + CO2 + H2O (R11633, EC 1.1.98.6). Catalysed by ribonucleoside-triphosphate reductase (formate): nrdD.
ITP => IDP. ITP + H2O <=> IDP + Orthophosphate (R00719, EC 3.6.1.73). Catalysed by inosine/xanthosine triphosphatase: yjjX (SNR28_11915).
IDP <=> ITP. ATP + IDP <=> ADP + ITP (R00722, EC 2.7.4.6). Catalysed by nucleoside-diphosphate kinase: ndk.
ITP => IMP. ITP + H2O <=> IMP + Diphosphate (R00720, EC 3.6.1.66, 3.6.1.8). Catalysed by nucleoside triphosphate diphosphatase: mazG.
ADP-ribose => D-Ribose 5-phosphate. ADP-ribose + H2O <=> AMP + D-Ribose 5-phosphate (R01054, EC 3.6.1.13, 3.6.1.-). Catalysed by ADP-ribose diphosphatase: nudF (SNR28_24020); ADP compounds hydrolase: nudE (SNR28_09995).
alpha-D-Ribose 1-phosphate <=> D-Ribose 5-phosphate (R01057, EC 5.4.2.2). Catalysed by phosphoglucomutase: pgm (SNR28_13785).
dIDP <=> dITP. ATP + dIDP <=> ADP + dITP (R03530, EC 2.7.4.6). Catalysed by nucleoside-diphosphate kinase: ndk.
3'-AMP => Adenosine. 3'-AMP + H2O <=> Adenosine + Orthophosphate (R01562, EC 3.1.3.6). Catalysed by 5'/3'-nucleotidase: surE.
Guanosine 3'-phosphate => Guanosine. Guanosine 3'-phosphate + H2O <=> Guanosine + Orthophosphate (R02148, EC 3.1.3.6). Catalysed by 5'/3'-nucleotidase: surE.
Sulfate => Adenylyl sulfate. ATP + Sulfate <=> Diphosphate + Adenylyl sulfate (R00529, EC 2.7.7.4). Catalysed by sulfate adenylyltransferase subunit 1: cysN (SNR28_21295); sulfate adenylyltransferase subunit 2: cysD (SNR28_21300).
Adenylyl sulfate => 3'-Phosphoadenylyl sulfate. ATP + Adenylyl sulfate <=> ADP + 3'-Phosphoadenylyl sulfate (R00509, EC 2.7.1.25). Catalysed by adenylylsulfate kinase: cysC (SNR28_21285).

Modules complete in this genome
De novo purine biosynthesis, PRPP + glutamine => IMP (M00048)
Adenine ribonucleotide biosynthesis, IMP => ADP,ATP (M00049)
Guanine ribonucleotide biosynthesis, IMP => GDP,GTP (M00050)
